A KEGG organism pathway
Organism: Acidilutibacter cellobiosedens (Prokaryotes > Bacteria > other Bacillota > Acidilutibacter)
Genes are placed on KEGG's reference pathway by orthology. The organism may not use every step.

Reactions:
- Phosphatidate => CDP-diacylglycerol. CTP + Phosphatidate <=> Diphosphate + CDP-diacylglycerol (R01799, EC 2.7.7.41). Catalysed by phosphatidate cytidylyltransferase: EQM13_08630.
- 1,2-Diacyl-sn-glycerol => Phosphatidate. ATP + 1,2-Diacyl-sn-glycerol <=> ADP + Phosphatidate (R02240, EC 2.7.1.107). Catalysed by diacylglycerol kinase (ATP): EQM13_11375; diacylglycerol kinase (ATP): EQM13_12370, EQM13_17880.
- sn-Glycerol 3-phosphate <=> Glycerone phosphate. sn-Glycerol 3-phosphate + NAD+ <=> Glycerone phosphate + NADH + H+ (R00842, EC 1.1.1.94). Catalysed by glycerol-3-phosphate dehydrogenase (NAD(P)+): EQM13_07990.
- 1-Acyl-sn-glycerol 3-phosphate => Phosphatidate. Phosphatidate + CoA <=> 1-Acyl-sn-glycerol 3-phosphate + Acyl-CoA (R02241, EC 2.3.1.51). Catalysed by 1-acyl-sn-glycerol-3-phosphate acyltransferase: EQM13_09000.
- sn-Glycerol 3-phosphate <=> Glycerone phosphate. sn-Glycerol 3-phosphate + NADP+ <=> Glycerone phosphate + NADPH + H+ (R00844, EC 1.1.1.94). Catalysed by glycerol-3-phosphate dehydrogenase (NAD(P)+): EQM13_07990.
- sn-Glycerol 3-phosphate => 1-Acyl-sn-glycerol 3-phosphate. Acyl phosphate + sn-Glycerol 3-phosphate <=> 1-Acyl-sn-glycerol 3-phosphate + Orthophosphate (R12241, EC 2.3.1.275). Catalysed by acyl phosphate:glycerol-3-phosphate acyltransferase: plsY (EQM13_07985).
- CDP-diacylglycerol => Phosphatidylglycerophosphate. CDP-diacylglycerol + sn-Glycerol 3-phosphate <=> CMP + Phosphatidylglycerophosphate (R01801, EC 2.7.8.5). Catalysed by CDP-diacylglycerol---glycerol-3-phosphate 3-phosphatidyltransferase: pgsA (EQM13_08740).
- CDP-diacylglycerol + Phosphatidylglycerol => Cardiolipin. Phosphatidylglycerol + CDP-diacylglycerol <=> Cardiolipin + CMP (R02030, EC 2.7.8.41). Catalysed by cardiolipin synthase (CMP-forming): pgsA (EQM13_06700), EQM13_00660.
- Phosphatidylglycerol => Cardiolipin. 2 Phosphatidylglycerol <=> Cardiolipin + Glycerol (R07390, EC 2.7.8.-). Catalysed by cardiolipin synthase A/B: cls (EQM13_13345).

This pathway is Glycerophospholipid metabolism - Acidilutibacter cellobiosedens.
KEGG pathway spoa00564
Class: Metabolism > Lipid metabolism
